A KEGG organism pathway
Organism: Sphingomonas sinipercae (Prokaryotes > Bacteria > Alphaproteobacteria > Sphingomonas)
The steps and any description are KEGG's general ones. This genome's genes are matched to them by orthology.

Reaction sequence 1:
(1) L-Proline => (S)-1-Pyrroline-5-carboxylate. L-Proline + Quinone <=> (S)-1-Pyrroline-5-carboxylate + Hydroquinone (R01253, EC 1.5.5.2). Catalysed by RHH-type transcriptional regulator, proline utilization regulon repressor / proline dehydrogenase / delta 1-pyrroline-5-carboxylate dehydrogenase: putA (G7078_07405).
(2) (S)-1-Pyrroline-5-carboxylate <=> L-Glutamate 5-semialdehyde. L-Glutamate 5-semialdehyde <=> (S)-1-Pyrroline-5-carboxylate + H2O (R03314). Non-enzymatic.
(3) L-Glutamate 5-semialdehyde => L-Glutamate. L-Glutamate 5-semialdehyde + NADP+ + H2O <=> L-Glutamate + NADPH + H+ (R13148, EC 1.2.1.88). Catalysed by RHH-type transcriptional regulator, proline utilization regulon repressor / proline dehydrogenase / delta 1-pyrroline-5-carboxylate dehydrogenase: putA.

Reaction sequence 2 (genes listed for only part of it):
(1) L-Arginine => N2-Succinyl-L-arginine. Succinyl-CoA + L-Arginine <=> CoA + N2-Succinyl-L-arginine (R00832, EC 2.3.1.109). Catalysed by arginine N-succinyltransferase: G7078_08250.
(2) N2-Succinyl-L-arginine => N2-Succinyl-L-ornithine. N2-Succinyl-L-arginine + 2 H2O <=> N2-Succinyl-L-ornithine + CO2 + 2 Ammonia (R04189, EC 3.5.3.23). Catalysed by succinylarginine dihydrolase: G7078_08255.
(3) N2-Succinyl-L-ornithine => N-Succinyl-L-glutamate 5-semialdehyde. Reaction R04217. No gene is listed for this step.
(4) N-Succinyl-L-glutamate 5-semialdehyde => N-Succinyl-L-glutamate. N-Succinyl-L-glutamate 5-semialdehyde + NAD+ + H2O <=> N-Succinyl-L-glutamate + NADH + H+ (R05049, EC 1.2.1.71). Catalysed by succinylglutamic semialdehyde dehydrogenase: astD (G7078_04320).
(5) N-Succinyl-L-glutamate => L-Glutamate. Reaction R00411. No gene is listed for this step.

Further reactions:
* (S)-1-Pyrroline-5-carboxylate <=> L-Proline. L-Proline + NADP+ <=> (S)-1-Pyrroline-5-carboxylate + NADPH + H+ (R01251, EC 1.5.1.2). Catalysed by pyrroline-5-carboxylate reductase: G7078_07370.
* (S)-1-Pyrroline-5-carboxylate <=> L-Proline. L-Proline + NAD+ <=> (S)-1-Pyrroline-5-carboxylate + NADH + H+ (R01248, EC 1.5.1.2). Catalysed by pyrroline-5-carboxylate reductase: G7078_07370.
* L-Ornithine => Putrescine. L-Ornithine <=> Putrescine + CO2 (R00670, EC 4.1.1.17). Catalysed by ornithine decarboxylase: G7078_06525.
* Agmatine => N-Carbamoylputrescine. Agmatine + H2O <=> N-Carbamoylputrescine + Ammonia (R01416, EC 3.5.3.12). Catalysed by agmatine deiminase: G7078_04485.
* N-Carbamoylputrescine => Putrescine. N-Carbamoylputrescine + H2O <=> Putrescine + CO2 + Ammonia (R01152, EC 3.5.1.53). Catalysed by N-carbamoylputrescine amidase: aguB (G7078_04475).
* L-Glutamate 5-semialdehyde => L-Glutamate. L-Glutamate 5-semialdehyde + NAD+ + H2O <=> L-Glutamate + NADH + H+ (R00245, EC 1.2.1.88). Catalysed by RHH-type transcriptional regulator, proline utilization regulon repressor / proline dehydrogenase / delta 1-pyrroline-5-carboxylate dehydrogenase: putA.
* (S)-1-Pyrroline-5-carboxylate => L-Glutamate. (S)-1-Pyrroline-5-carboxylate + NAD+ + 2 H2O <=> L-Glutamate + NADH + H+ (R00707, EC 1.2.1.88). Catalysed by RHH-type transcriptional regulator, proline utilization regulon repressor / proline dehydrogenase / delta 1-pyrroline-5-carboxylate dehydrogenase: putA.
* L-Proline => Hydroxyproline. L-Proline + 2-Oxoglutarate + Oxygen <=> Hydroxyproline + Succinate + CO2 (R01252, EC 1.14.11.2). Catalysed by prolyl 4-hydroxylase: G7078_04275.
* L-1-Pyrroline-3-hydroxy-5-carboxylate => Hydroxyproline. Hydroxyproline + NAD+ <=> L-1-Pyrroline-3-hydroxy-5-carboxylate + NADH + H+ (R03291, EC 1.5.1.2). Catalysed by pyrroline-5-carboxylate reductase: G7078_07370.
* L-1-Pyrroline-3-hydroxy-5-carboxylate => Hydroxyproline. Hydroxyproline + NADP+ <=> L-1-Pyrroline-3-hydroxy-5-carboxylate + NADPH + H+ (R03293, EC 1.5.1.2). Catalysed by pyrroline-5-carboxylate reductase: G7078_07370.
* L-4-Hydroxyglutamate semialdehyde => L-erythro-4-Hydroxyglutamate. L-erythro-4-Hydroxyglutamate + NADH + H+ <=> L-4-Hydroxyglutamate semialdehyde + NAD+ + H2O (R05051, EC 1.2.1.88). Catalysed by RHH-type transcriptional regulator, proline utilization regulon repressor / proline dehydrogenase / delta 1-pyrroline-5-carboxylate dehydrogenase: putA.
* L-1-Pyrroline-3-hydroxy-5-carboxylate => L-erythro-4-Hydroxyglutamate. L-1-Pyrroline-3-hydroxy-5-carboxylate + NAD+ + 2 H2O <=> L-erythro-4-Hydroxyglutamate + NADH + H+ (R04444, EC 1.2.1.88). Catalysed by RHH-type transcriptional regulator, proline utilization regulon repressor / proline dehydrogenase / delta 1-pyrroline-5-carboxylate dehydrogenase: putA.
* L-1-Pyrroline-3-hydroxy-5-carboxylate => L-erythro-4-Hydroxyglutamate. L-1-Pyrroline-3-hydroxy-5-carboxylate + NADP+ + 2 H2O <=> L-erythro-4-Hydroxyglutamate + NADPH + H+ (R04445, EC 1.2.1.88). Catalysed by RHH-type transcriptional regulator, proline utilization regulon repressor / proline dehydrogenase / delta 1-pyrroline-5-carboxylate dehydrogenase: putA.
* Peptide => L-Proline. Peptide + H2O <=> L-Proline + Peptide (R00135, EC 3.4.11.5). Catalysed by proline iminopeptidase: pip (G7078_10305).

This pathway is Arginine and proline metabolism - Sphingomonas sinipercae.
KEGG pathway ssin00330
Class: Metabolism > Amino acid metabolism

Modules complete in this genome:
* Proline degradation, proline => glutamate (M00970)
